A KEGG organism pathway
Organism: Candidatus Fokinia solitaria (Prokaryotes > Bacteria > Alphaproteobacteria > Fokinia)
The steps and any description are KEGG's general ones. This genome's genes are matched to them by orthology.

## Genes
Fsol_00105: Protein translocase subunit SecY [K03076]
Fsol_00335: preprotein translocase subunit SecE [K03073]
Fsol_00100: Protein translocase subunit SecD [K03072]
Fsol_00496: Protein-export membrane protein SecF [K03074]
Fsol_00705: preprotein translocase subunit YajC [K03210]
Fsol_00408: Membrane protein insertase YidC [K03217]
Fsol_00383: Protein translocase subunit SecA [K03070; EC 7.4.2.8]
Fsol_00149: Protein-export protein SecB [K03071]
Fsol_00611: Signal recognition particle protein [K03106; EC 3.6.5.4]
Fsol_00414: Signal recognition particle receptor FtsY [K03110]
Fsol_00103: Signal peptidase I [K03100; EC 3.4.21.89]
Fsol_00241: Lipoprotein signal peptidase [K03101; EC 3.4.23.36]

Name of this pathway: Protein export - Candidatus Fokinia solitaria
KEGG pathway fso03060
Class: Genetic Information Processing > Folding, sorting and degradation

The protein export is the active transport of proteins from the cytoplasm to the exterior of the cell, or to the periplasmic compartment in Gram-negative bacteria. The sec dependent pathway is the general protein export system that transports newly synthesized proteins into or across the cell membrane. The translocation channel is formed from a conserved trimeric membrane protein complex, called the Sec61/SecY complex. The twin-arginine translocation (Tat) pathway is another protein transport system that transports folded proteins in bacteria, archaea, and chloroplasts. Many Tat systems comprise three functionally different membrane proteins, TatA, TatB, and TatC, but TatA and TatE seem to have overlapping functions, with TatA having by far the more important role.
